Type VI secretion system in Limnobacter SAORIC-580

Genome GCF_013004065.1 (Betaproteobacteria); 14 of 25 orthologous groups present.

- TssA, Type VI secretion system cap component TssA/VasJ/EvfE, contains ImpA_N domain (COG3515): HKT17_RS14730 (WP_205882452.1, 335 aa)
- TssB, Type VI secretion system sheath component TssB/VipA/Hcp2 (COG3516): HKT17_RS14725 (WP_171101094.1, 170 aa)
- TssC, Type VI secretion system sheath component TssC/VipB (COG3517): HKT17_RS14720 (WP_171101093.1, 496 aa)
- TssD, Type VI secretion system tube protein TssD/Hcp (COG3157): HKT17_RS12765 (WP_171100549.1, 160 aa), HKT17_RS14710 (WP_105027588.1, 160 aa), HKT17_RS14715 (WP_105027589.1, 160 aa)
- TssE, Type VI secretion system baseplate component TssE (COG3518): HKT17_RS14705 (WP_205882451.1, 167 aa)
- TssF, Type VI secretion system baseplate component TssF/VasA (COG3519): HKT17_RS14700 (WP_171101091.1, 618 aa)
- TssG, Type VI secretion system baseplate component TssG (COG3520): HKT17_RS14695 (WP_171101089.1, 334 aa)
- TssI, Type VI secretion system spike component VgrG/TssI (COG3501): HKT17_RS01205 (WP_171097243.1, 685 aa)
- TssK, Type VI secretion system baseplate component TssK/ImpJ/VasE (COG3522): HKT17_RS01195 (WP_171097239.1, 454 aa)
- TssL, Type VI secretion system membrane component TssL/VasF/DotU (COG3455): HKT17_RS01190 (WP_105027967.1, 454 aa)
- TssM, Type VI secretion system membrane component TssM/ImcF/VasK (COG3523): HKT17_RS01185 (WP_171097237.1, 1157 aa)
- Fha1, Type VI secretion system component, contains N-terminal FHA domain (COG3456): HKT17_RS01225 (WP_171097252.1, 337 aa)
- PAAR, Type VI secretion system tip component, contains N-terminal Pro-Ala-Ala-Arg (PAAR) domain (COG4104): HKT17_RS15635 (WP_240965809.1, 291 aa)
- TagF, Type VI secretion system regulator TagF/ImpM/SciT (COG3913): HKT17_RS01180 (WP_171097235.1, 202 aa)
Not found in this genome: TssJ (COG3521), TssN (COG6047), TssO (COG6048), TagJ (COG4455), TagO (COG6040), Tai4 (COG6045), Tsi6 (COG6042), Tsi6 (COG6043), TsiV (COG6046), Tae4 (COG6044), VasL (COG6041)
